Responses to stimuli: biotic stimuli and stresses

Organism: Triticum aestivum
Source: Plant Reactome R-TAE-9612650; GO: response to stimulus (GO:0050896)

Inferred computationally, by protein orthology, from the curated rice pathway; names of forms and residue numbers follow that pathway's proteins.

Contains the pathways:
- Recognition of fungal and bacterial pathogens and immunity response

Participating genes (sub-pathways included) (37): LOC123051671, LOC123051746, LOC123062596, LOC123069356, LOC123069640, LOC123071415, LOC123078123, LOC123093632, LOC123093844, LOC123099069, LOC123102475, LOC123104362, LOC123106022, LOC123107141, LOC123110691, LOC123116264, LOC123119698, LOC123124888, LOC123142266, LOC123149871, LOC123156803, LOC123157352, LOC123164992, LOC123165948, LOC123179969, LOC123186878, TraesCS2A02G121200, TraesCS2A02G131400, TraesCS2B02G153800, TraesCS3A02G154600, TraesCS3A02G182900, TraesCS3D02G161900, TraesCS4D02G326400, TraesCS5A02G501100, TraesCS6A02G417900, TraesCS6B02G471400, TraesCS7A02G264400